293424.6 (emmamglass/bacterialvaginosis_interactions): Arginine and proline metabolism
Organism: uncultured Gardnerella sp.
12 reactions and 9 genes.
The model file names no subsystems; reactions are grouped by the subsystem or pathway that their identifiers have in BiGG, VMH, KEGG or MetaCyc, so a group may be only a fragment of its pathway.
Gene identifiers with a prefix, such as gva:HMPREF0424_1220, appear to be sequence matches in KEGG and can belong to other species.

- 2-Oxoglutarate + (2S,4R)-2-amino-4-hydroxypentanedioate <-> L-Glutamate + (2R)-2-hydroxy-4-oxopentanedioate in the cytosol. L-erythro-4-Hydroxyglutamate:2-oxoglutarate aminotransferase (EC 2.6.1.1, 2.6.1.23), encoded by gva:HMPREF0424_1220.
- ATP + L-Glutamate <-> ADP + L-Glutamyl 5-phosphate in the cytosol. ATP-L-glutamate 5-phosphotransferase (EC 2.7.2.11), encoded by gva:HMPREF0424_1221.
- L-Glutamyl 5-phosphate + NADPH + H+ -> L-Glutamate5-semialdehyde + NADP + Phosphate in the cytosol. Glutamate-5-Semialdehyde Dehydrogenase, Glyoxysome (EC 1.2.1.41), encoded by gva:HMPREF0424_1018.
- Putrescine + Acetyl-CoA -> N-Acetylputrescine + CoA + H+ in the cytosol. Acetyl-Coa:Putrescine N-Acetyltransferase (EC 2.3.1.57), encoded by lcn:C270_02020.
- gamma-L-Glutamylputrescine + H2O + O2 -> gamma-glutamyl-gamma-butyraldehyde + H2O2 + NH3 in the cytosol. rxn05124 (EC 1.4.3.-, 1.4.3.M3), encoded by bac:BamMC406_5161.
- trans-4-Hydroxy-L-proline + NAD <-> 3-Hydroxy-L-1-pyrroline-5-carboxylate + NADH + 2 H+ in the cytosol. HPROa (EC 1.5.1.2), encoded by gva:HMPREF0424_0647.
- NADP + trans-4-Hydroxy-L-proline <-> NADPH + 2 H+ + 3-Hydroxy-L-1-pyrroline-5-carboxylate in the cytosol. L-hydroxyproline dehydrogenase (NADP) (EC 1.5.1.2), encoded by gva:HMPREF0424_0647.
- 4-Guanidinobutanamide + H2O -> 4-Guanidinobutanoate + NH3 in the cytosol. 4-Guanidinobutanamide amidohydrolase (EC 3.5.1.4), encoded by vei:Veis_0353 or lagg:B0E33_10030.
- H2O + L-Arginine <-> Ornithine + Urea in the cytosol. Canavanase (EC 3.5.3.1), no gene assigned.
- Ornithine -> L-Proline + NH3 in the cytosol. L-Ornithine Ammonia-Lyase (Cyclizing; L-Proline-Forming) (EC 4.3.1.12), encoded by car:cauri_1343.
- NADP + L-Proline <-> 1-Pyrroline-5-carboxylate + NADPH + 2 H+ in the cytosol. 1-pyrroline-5-carboxylate reductase (EC 1.5.1.2), encoded by gva:HMPREF0424_0647.
- NAD + L-Proline <-> NADH + 2 H+ + 1-Pyrroline-5-carboxylate in the cytosol. 1-pyrroline-5-carboxylate reductase (EC 1.5.1.2), encoded by gva:HMPREF0424_0647.

Genes: gva:HMPREF0424_1220, lcn:C270_02020, bac:BamMC406_5161, gva:HMPREF0424_1018, car:cauri_1343, gva:HMPREF0424_0647, vei:Veis_0353, lagg:B0E33_10030, gva:HMPREF0424_1221